KDO(2)-lipid A biosynthesis in Vibrio cholerae O1 biovar El Tor str. N16961

Class: Glycolipid biosynthesis. Proteins placed by automatic annotation (unreviewed entries).

Sub-pathway: KDO(2)-lipid A from CMP-3-deoxy-D-manno-octulosonate and lipid IV(A)
Step 3 of 4: Kdo2-lipid IVA acyltransferase (EC 2.3.1.241). Genes: lpxL (VC_0213, Q9KVD3)
  an alpha-Kdo-(2->4)-alpha-Kdo-(2->6)-lipid IVA + a fatty acyl-[ACP] = an alpha-Kdo-(2->4)-alpha-Kdo-(2->6)-(acyl)-lipid IVA + holo-[ACP] [RHEA:69396]
Step 4 of 4: acyl-Kdo2-lipid IVA acyltransferase (EC 2.3.1.243). Genes: lpxM (VC_0212, Q9KVD4)
  an alpha-Kdo-(2->4)-alpha-Kdo-(2->6)-(acyl)-lipid IVA + a fatty acyl-[ACP] = an alpha-Kdo-(2->4)-alpha-Kdo-(2->6)-lipid A + holo-[ACP] [RHEA:69400]
